Organism: Asparagus officinalis
Source: MapMan bin assignment (PLAZA 5.0)

Catalytic subunit (3):
evm.TU.AsparagusV1_05.1868.V1.1, evm.TU.AsparagusV1_06.1269.V1.1, evm.TU.AsparagusV1_02.1172.V1.1

Regulatory subunit (2):
evm.TU.AsparagusV1_08.2.V1.1, evm.TU.AsparagusV1_09.518.V1.1

MapMan bin: Amino acid metabolism > biosynthesis > pyruvate family > pyruvate-derived amino acids > acetolactate synthase complex
Identifier: 4.1.3.2.1
Parent bin: Amino acid metabolism > biosynthesis > pyruvate family > pyruvate-derived amino acids
Child terms with annotated genes: Amino acid metabolism > biosynthesis > pyruvate family > pyruvate-derived amino acids > acetolactate synthase complex > catalytic subunit (3); Amino acid metabolism > biosynthesis > pyruvate family > pyruvate-derived amino acids > acetolactate synthase complex > regulatory subunit (2)
